Protein lipoylation via endogenous pathway in Pseudomonas nicosulfuronedens

Class: Protein modification. Proteins placed by automatic annotation (unreviewed entries).

Sub-pathway: protein N(6)-(lipoyl)lysine from octanoyl-[acyl-carrier-protein]
Step 1 of 2: lipoyl(octanoyl) transferase (EC 2.3.1.181). Genes: lipB (FAS41_02560, A0A5R9RS59)
  octanoyl-[ACP] + L-lysyl-[protein] = N(6)-octanoyl-L-lysyl-[protein] + holo-[ACP] + H(+) [RHEA:17665]
Step 2 of 2: lipoyl synthase (EC 2.8.1.8). Genes: lipA (FAS41_02565, A0A5R9RBB0)
  [[Fe-S] cluster scaffold protein carrying a second [4Fe-4S](2+) cluster] + N(6)-octanoyl-L-lysyl-[protein] + 2 oxidized [2Fe-2S]-[ferredoxin] + 2 S-adenosyl-L-methionine + 4 H(+) = [[Fe-S] cluster scaffold protein] + N(6)-[(R)-dihydrolipoyl]-L-lysyl-[protein] + 4 Fe(3+) + 2 hydrogen sulfide + 2 5'-deoxyadenosine + 2 L-methionine + 2 reduced [2Fe-2S]-[ferredoxin] [RHEA:16585]
